Myo-inositol biosynthesis

Organism: Oryza minuta
Source: Plant Reactome R-OMI-1119378; GO: inositol biosynthetic process (GO:0006021)

Inferred computationally, by protein orthology, from the curated rice pathway; names of forms and residue numbers follow that pathway's proteins.

Part of: Secondary metabolism

Steps:

1. Conversion of Glu-6P into Inositol-3P
Equation: Glc6P → I3P
Compartment: cytosol
Enzyme or catalyst: MiLcomp136594_c0_seq1, inositol-3-phosphate synthase activity (EC 5.5.1.4)
Where:
  Glc6P = D-glucopyranose 6-phosphate
  I3P = 1D-myo-inositol 3-phosphate
Leads on, in another pathway, to: Conversion of Inositol-3P into InsP2 (in Phytic acid biosynthesis (lipid-independent))

Members (1): MiLcomp136594_c0_seq1